D-ribose degradation in Streptomyces botrytidirepellens

Class: Carbohydrate metabolism. Proteins placed by automatic annotation (unreviewed entries).

Sub-pathway: D-ribose 5-phosphate from beta-D-ribopyranose
Step 1 of 2: D-ribose pyranase (EC 5.4.99.62). Genes: rbsD (EEJ42_22965, A0A3M8VTI5)
  beta-D-ribopyranose = beta-D-ribofuranose [RHEA:25432]
Step 2 of 2: ribokinase (EC 2.7.1.15). Genes: rbsK (EEJ42_22960, A0A3M8VW37)
  D-ribose + ATP = D-ribose 5-phosphate + ADP + H(+) [RHEA:13697]
